A KEGG organism pathway
Organism: Chlamydia pecorum PV3056/3 (Prokaryotes > Bacteria > Chlamydiota > Chlamydia)
Derived from the reference map by orthology, which does not show that the pathway is active here.

Genes
- rpoB (CPE1_0656): DNA-directed RNA polymerase beta subunit [K03043; EC 2.7.7.6]
- rpoC (CPE1_0655): DNA-directed RNA polymerase beta' subunit [K03046; EC 2.7.7.6]
- rpoA (CPE1_0117): DNA-directed RNA polymerase, alpha subunit [K03040; EC 2.7.7.6]

Name of this pathway: RNA polymerase - Chlamydia pecorum PV3056/3
KEGG pathway cpeo03020
Class: Genetic Information Processing > Transcription
